XMP biosynthesis via de novo pathway in Puma concolor

Class: Purine metabolism. Proteins placed by automatic annotation (unreviewed entries).

Sub-pathway: XMP from IMP
Step 1 of 1: IMP dehydrogenase (EC 1.1.1.205). Genes: IMPDH2 (A0A6P6H9J8), IMPDH1 (A0A6P6IBS1)
  IMP + NAD(+) + H2O = XMP + NADH + H(+) [RHEA:11708]
